Growth and developmental processes

Organism: Oryza rufipogon
Source: Plant Reactome R-ORU-9030769; GO: developmental process (GO:0032502)

Inferred computationally, by protein orthology, from the curated rice pathway; names of forms and residue numbers follow that pathway's proteins.

Sub-pathways:
- Reproductive structure development
- Vegetative structure development

Participating genes (sub-pathways included) (223): GATB, ORUFI01G01810, ORUFI01G05750, ORUFI01G06310, ORUFI01G07080, ORUFI01G07130, ORUFI01G07330, ORUFI01G07510, ORUFI01G09030, ORUFI01G09450, ORUFI01G10460, ORUFI01G10560, ORUFI01G12900, ORUFI01G13250, ORUFI01G23850, ORUFI01G26200, ORUFI01G26560, ORUFI01G27210, ORUFI01G28960, ORUFI01G30290, ORUFI01G31760, ORUFI01G32260, ORUFI01G33490, ORUFI01G34340, ORUFI01G37520, ORUFI01G38020, ORUFI01G38920, ORUFI01G39050, ORUFI01G39720, ORUFI01G41080, ORUFI01G41120, ORUFI01G43680, ORUFI01G43800, ORUFI01G43850, ORUFI01G45200, ORUFI01G45430, ORUFI01G45590, ORUFI01G45980, ORUFI02G01530, ORUFI02G01550, ORUFI02G01600, ORUFI02G04150, ORUFI02G09240, ORUFI02G09590, ORUFI02G09890, ORUFI02G13070, ORUFI02G19870, ORUFI02G21230, ORUFI02G21640, ORUFI02G21790, ORUFI02G22990, ORUFI02G25130, ORUFI02G29340, ORUFI02G30740, ORUFI02G32370, ORUFI02G32620, ORUFI02G33880, ORUFI02G33990, ORUFI02G34850, ORUFI02G35620, ORUFI02G36770, ORUFI02G37170, ORUFI02G37970, ORUFI02G38860, ORUFI02G40250, ORUFI03G00760, ORUFI03G01510, ORUFI03G02360, ORUFI03G03680, ORUFI03G04790, ORUFI03G04800, ORUFI03G06300, ORUFI03G08410, ORUFI03G11260, ORUFI03G11670, ORUFI03G11810, ORUFI03G13790, ORUFI03G14790, ORUFI03G15400, ORUFI03G16530, ORUFI03G21640, ORUFI03G26320, ORUFI03G27830, ORUFI03G28150, ORUFI03G30050, ORUFI03G32890, ORUFI03G32910, ORUFI03G33060, ORUFI03G33930, ORUFI03G34250, ORUFI03G34490, ORUFI03G34620, ORUFI03G35100, ORUFI03G35930, ORUFI03G37840, ORUFI03G38670, ORUFI03G39630, ORUFI03G40640, ORUFI03G41180, ORUFI03G41860, ORUFI04G02940, ORUFI04G12100, ORUFI04G14900, ORUFI04G16440, ORUFI04G18870, ORUFI04G25610, ORUFI04G25690, ORUFI04G27570, ORUFI04G28640, ORUFI04G29110, ORUFI04G29920, ORUFI04G30260, ORUFI04G30870, ORUFI04G32360, ORUFI05G03130, ORUFI05G03580, ORUFI05G07100, ORUFI05G08630, ORUFI05G16140, ORUFI05G16480, ORUFI05G22600, ORUFI05G24090, ORUFI05G24700, ORUFI05G25430, ORUFI05G25940, ORUFI05G27380, ORUFI05G27690, ORUFI05G28800, ORUFI05G29020, ORUFI05G29930, ORUFI05G30300, ORUFI06G00260, ORUFI06G00560, ORUFI06G01590, ORUFI06G02030, ORUFI06G03620, ORUFI06G03830, ORUFI06G04040, ORUFI06G04430, ORUFI06G05350, ORUFI06G06050, ORUFI06G06450, ORUFI06G08580, ORUFI06G08750, ORUFI06G11190, ORUFI06G11210, ORUFI06G14320, ORUFI06G15440, ORUFI06G15940, ORUFI06G20330, ORUFI06G26570, ORUFI06G27120, ORUFI06G28630, ORUFI06G29940, ORUFI07G00610, ORUFI07G02530, ORUFI07G06970, ORUFI07G08180, ORUFI07G08660, ORUFI07G09550, ORUFI07G11630, ORUFI07G12950, ORUFI07G15600, ORUFI07G16070, ORUFI07G17170, ORUFI07G20760, ORUFI07G26530, ORUFI07G27830, ORUFI07G28400, ORUFI08G00420, ORUFI08G00710, ORUFI08G03600, ORUFI08G03620, ORUFI08G04180, ORUFI08G05690, ORUFI08G05900, ORUFI08G13010, ORUFI08G17440, ORUFI08G20470, ORUFI08G20740, ORUFI08G21490, ORUFI08G22440, ORUFI08G23320, ORUFI08G24030, ORUFI09G01680, ORUFI09G04240, ORUFI09G05050, ORUFI09G05350, ORUFI09G05410, ORUFI09G10460, ORUFI09G14830, ORUFI09G15830, ORUFI09G15960, ORUFI09G19550, ORUFI10G01020, ORUFI10G04850, ORUFI10G09620, ORUFI10G10140, ORUFI10G10700, ORUFI10G11670, ORUFI10G13160, ORUFI10G13930, ORUFI10G14150, ORUFI10G16220, ORUFI10G17990, ORUFI10G18420, ORUFI10G20460, ORUFI10G20920, ORUFI11G01050, ORUFI11G07310, ORUFI11G15880, ORUFI11G16290, ORUFI11G17620, ORUFI11G19310, ORUFI11G20910, ORUFI12G06810, ORUFI12G12940, ORUFI12G13110, ORUFI12G15760, ORUFI12G15930, ORUFI12G20600, ORUFI12G21200, ORUFI12G21990